Membrane bioenergetics in Mycobacterium triviale DSM 44153
Subsystem of EMBL GEMs Mycobacterium triviale DSM 44153, a genome-scale metabolic model of Mycobacterium triviale DSM 44153. It holds 3 reactions and 2 genes.
The model file names no subsystems; reactions are grouped by the subsystem or pathway that their identifiers have in BiGG, VMH, KEGG or MetaCyc, so a group may be only a fragment of its pathway.

- FMN + H+ + NADPH -> NADP+ + Flavin mononucleotide reduced in the cytosol. FMN reductase  NADPH dependent, no gene assigned.
- 4 H+ [cytosol] + 0.5 O2 [cytosol] + Menaquinol 7 [cytosol] -> H2O [cytosol] + 4 H+ [extracellular space] + Menaquinone 7 [cytosol]. Menauinol oxidase  72 protons, no gene assigned.
- H+ + NADH + Menaquinone 7 -> NAD+ + Menaquinol 7 in the cytosol. NADH dehydrogenase  Menaquinone 7  no proton, encoded by WP_085108949.1 or WP_085111005.1.

Genes: WP_085108949.1, WP_085111005.1